# Arginine biosynthesis - Shewanella japonica
KEGG pathway sja00220
Organism: Shewanella japonica (Prokaryotes > Bacteria > other Gammaproteobacteria > Shewanella)
Genes are placed on KEGG's reference pathway by orthology. The organism may not use every step.
Class: Metabolism > Amino acid metabolism

Ornithine biosynthesis, glutamate => ornithine (module M00028, complete in this genome)
(1) L-Glutamate => N-Acetyl-L-glutamate. Acetyl-CoA + L-Glutamate <=> CoA + N-Acetyl-L-glutamate (R00259, EC 2.3.1.1). Catalysed by amino-acid N-acetyltransferase: SJ2017_0368.
(2) N-Acetyl-L-glutamate => N-Acetyl-L-glutamate 5-phosphate. ATP + N-Acetyl-L-glutamate <=> ADP + N-Acetyl-L-glutamate 5-phosphate (R02649, EC 2.7.2.8). Catalysed by acetylglutamate kinase: SJ2017_3951.
(3) N-Acetyl-L-glutamate 5-phosphate => N-Acetyl-L-glutamate 5-semialdehyde. N-Acetyl-L-glutamate 5-semialdehyde + Orthophosphate + NADP+ <=> N-Acetyl-L-glutamate 5-phosphate + NADPH + H+ (R03443, EC 1.2.1.38). Catalysed by N-acetyl-gamma-glutamyl-phosphate reductase: SJ2017_3952.
(4) N-Acetyl-L-glutamate 5-semialdehyde => N-Acetylornithine. N-Acetylornithine + 2-Oxoglutarate <=> N-Acetyl-L-glutamate 5-semialdehyde + L-Glutamate (R02283, EC 2.6.1.11). Catalysed by acetylornithine/N-succinyldiaminopimelate aminotransferase: SJ2017_3555.
(5) N-Acetylornithine => L-Ornithine. N-Acetylornithine + H2O <=> Acetate + L-Ornithine (R00669, EC 3.5.1.16). Catalysed by acetylornithine deacetylase: SJ2017_3953.

Arginine biosynthesis, glutamate => acetylcitrulline => arginine (module M00845, partly present)
(1) L-Glutamate => N-Acetyl-L-glutamate. Reaction R00259 (SJ2017_0368), as in step 1 of module M00028.
(2) N-Acetyl-L-glutamate => N-Acetyl-L-glutamate 5-phosphate. Reaction R02649 (SJ2017_3951), as in step 2 of module M00028.
(3) N-Acetyl-L-glutamate 5-phosphate => N-Acetyl-L-glutamate 5-semialdehyde. Reaction R03443 (SJ2017_3952), as in step 3 of module M00028.
(4) N-Acetyl-L-glutamate 5-semialdehyde => N-Acetylornithine. Reaction R02283 (SJ2017_3555), as in step 4 of module M00028.
(5) N-Acetylornithine + Carbamoyl phosphate => N-Acetyl-L-citrulline. Reaction R07245. No gene is listed for this step.
(6) N-Acetyl-L-citrulline => L-Citrulline. N-Acetyl-L-citrulline + H2O <=> Acetate + L-Citrulline (R09107, EC 3.5.1.16). Catalysed by acetylornithine deacetylase: SJ2017_3953.
(7) L-Citrulline + L-Aspartate => N-(L-Arginino)succinate. ATP + L-Citrulline + L-Aspartate <=> AMP + Diphosphate + N-(L-Arginino)succinate (R01954, EC 6.3.4.5). Catalysed by argininosuccinate synthase: SJ2017_3949.
(8) N-(L-Arginino)succinate => L-Arginine + Fumarate. Reaction R01086. No gene is listed for this step.

Ornithine-ammonia cycle (module M00978, partly present)
(1) Ammonia => L-Glutamine. ATP + L-Glutamate + Ammonia <=> ADP + Orthophosphate + L-Glutamine (R00253, EC 6.3.1.2). Catalysed by glutamine synthetase: SJ2017_0254.
(2) L-Glutamine => Carbamoyl phosphate. 2 ATP + L-Glutamine + HCO3- + H2O <=> 2 ADP + Orthophosphate + L-Glutamate + Carbamoyl phosphate (R00575, EC 6.3.5.5). Catalysed by carbamoyl-phosphate synthase large subunit: SJ2017_3173; carbamoyl-phosphate synthase small subunit: SJ2017_3174.
(3) Carbamoyl phosphate => L-Citrulline. Carbamoyl phosphate + L-Ornithine <=> Orthophosphate + L-Citrulline (R01398, EC 2.1.3.3). Catalysed by ornithine carbamoyltransferase: SJ2017_3950.
(4) L-Citrulline => N-(L-Arginino)succinate. Reaction R01954 (SJ2017_3949), as in step 7 of module M00845.
(5) N-(L-Arginino)succinate => L-Arginine. Reaction R01086. No gene is listed for this step.
(6) L-Arginine => CO2 + Ammonia. Reaction R13308. No gene is listed for this step.

Further reactions
- L-Glutamate <=> Ammonia. L-Glutamate + NAD+ + H2O <=> 2-Oxoglutarate + Ammonia + NADH + H+ (R00243, EC 1.4.1.2). Catalysed by glutamate dehydrogenase: SJ2017_1806.
- L-Glutamine => Ammonia. L-Glutamine + H2O <=> L-Glutamate + Ammonia (R00256, EC 3.5.1.2, 6.3.5.5). Catalysed by glutaminase: SJ2017_1310; carbamoyl-phosphate synthase large subunit: SJ2017_3173; carbamoyl-phosphate synthase small subunit: SJ2017_3174.
- 2-Oxoglutarate => L-Glutamate. L-Alanine + 2-Oxoglutarate <=> Pyruvate + L-Glutamate (R00258, EC 2.6.1.2). Catalysed by alanine-synthesizing transaminase: SJ2017_1981.
- 2-Oxoglutarate => L-Glutamate. L-Aspartate + 2-Oxoglutarate <=> Oxaloacetate + L-Glutamate (R00355, EC 2.6.1.1). Catalysed by aspartate aminotransferase: SJ2017_2123.

Compounds on the reference map, across all species
CO2; Ammonia; L-Glutamate; 2-Oxoglutarate; L-Aspartate; L-Arginine; L-Glutamine; L-Ornithine; Urea; Fumarate; Carbamoyl phosphate; L-Citrulline; N-Acetylornithine; N-Acetyl-L-glutamate; Urea-1-carboxylate; N-Acetyl-L-glutamate 5-semialdehyde; N-(L-Arginino)succinate; N-Acetyl-L-glutamate 5-phosphate; N-Acetyl-L-citrulline; LysW-L-glutamate; LysW-L-glutamyl 5-phosphate; LysW-L-glutamate 5-semialdehyde; LysW-L-ornithine

Modules complete in this genome
- Ornithine biosynthesis, glutamate => ornithine (M00028)

Related pathways
- Citrate cycle (TCA cycle); Pyrimidine metabolism; Alanine, aspartate and glutamate metabolism; Arginine and proline metabolism; D-Amino acid metabolism; Nitrogen metabolism
